MapMan bin: Protein homeostasis > protein quality control > mitochondrial Hsp70 chaperone system
Species: Phyllostachys edulis
Database: MapMan bin assignment (PLAZA 5.0)
Identifier: 19.1.3
Parent bin: Protein homeostasis > protein quality control
Child terms with annotated genes: Protein homeostasis > protein quality control > mitochondrial Hsp70 chaperone system > chaperone (mtHsc70) (5); Protein homeostasis > protein quality control > mitochondrial Hsp70 chaperone system > co-chaperone (Hsp40) (4); Protein homeostasis > protein quality control > mitochondrial Hsp70 chaperone system > nucleotide exchange factor (MGE) (4)

Protein homeostasis > protein quality control > mitochondrial Hsp70 chaperone system > chaperone (mtHsc70) (5):
PH02Gene12614, PH02Gene36647, PH02Gene22699, PH02Gene21356, PH02Gene04627

Protein homeostasis > protein quality control > mitochondrial Hsp70 chaperone system > co-chaperone (Hsp40) (4):
- PH02Gene23004
- PH02Gene23210
- PH02Gene29021
- PH02Gene35252

Protein homeostasis > protein quality control > mitochondrial Hsp70 chaperone system > nucleotide exchange factor (MGE) (4):
- PH02Gene21636
- PH02Gene32981
- PH02Gene35374
- PH02Gene35494
